Organism: Avicennia marina
Source: MapMan bin assignment (PLAZA 5.0)

Genes assigned to this bin (5):
MSTRG.20072, MSTRG.10004, MSTRG.7110, MSTRG.6733, MSTRG.24282

MapMan bin: Carbohydrate metabolism > starch metabolism > biosynthesis > ADP-glucose pyrophosphorylase
Identifier: 3.2.2.3
Parent bin: Carbohydrate metabolism > starch metabolism > biosynthesis
